S-adenosylmethioninamine biosynthesis in Thamnocephalis sphaerospora

Class: Amine and polyamine biosynthesis. Proteins placed by automatic annotation (unreviewed entries).

Other members. Genes: THASP1DRAFT_20776 (A0A4P9XGI8)
